# Cationic antimicrobial peptide (CAMP) resistance - Pseudomonas putida DOT-T1E
KEGG pathway ppx01503
Organism: Pseudomonas putida DOT-T1E (Prokaryotes > Bacteria > other Gammaproteobacteria > Pseudomonas)
Genes are placed on KEGG's reference pathway by orthology. The organism may not use every step.
Class: Human Diseases > Drug resistance: antimicrobial

## Interactions and regulation (reference wiring, genes placed by orthology)
Key: -> activation, -| inhibition, => induced expression, =| repressed expression, --- binding, -+- dissociation, ..> indirect effect, -/- lost interaction, ... state change.
C18G peptide -> phoQ
phoQ -> phoP
T1E_4071 [cpxR] => amiC; htrA1; dsbA; ppiA
ttgA group (ttgA, acrE, mtrC, sepA, T1E_1917 [acrA]) --- ttgB group (ttgB, sepb, acrB, T1E_0242 [acrB], T1E_5468 [acrB])
the complex of ttgA group + ttgB group --- tolC/T1E_3057 [tolC]
lpxA -> KDO2-lipid A

## Genes
phoQ (T1E_4026): integral membrane sensor signal transduction [K07637; EC 2.7.13.3]
phoP (T1E_4027): two component transcriptional regulator [K07660]
T1E_2806: hypothetical protein [K03760; EC 2.7.8.43]
T1E_3136: hypothetical protein [K03760; EC 2.7.8.43]
T1E_4071: winged helix family two component [K07662]
amiC (T1E_2594): N-acetylmuramoyl-L-alanine amidase [K01448; EC 3.5.1.28]
htrA1 (T1E_0289): protease Do [K04771; EC 3.4.21.107]
dsbA (T1E_4754): DSBA oxidoreductase [K03673; EC 1.8.4.15]
ppiA (T1E_0858): peptidyl-prolyl cis-trans isomerase A [K03767; EC 5.2.1.8]
ttgA (T1E_0243): Toluene efflux pump periplasmic linker protein t [K03585]
acrE (T1E_0108): efflux transporter, RND family, MFP subunit [K03585]
mtrC (T1E_5469): multidrug efflux pump membrane fusion protein [K03585]
T1E_1917: RND family efflux transporter MFP subunit [K03585]
sepA (T1E_4281): putative efflux pump periplasmic linker protein [K03585]
T1E_0242: Toluene efflux pump membrane transporter ttgB [K18138]
ttgB (T1E_0107): Toluene efflux pump membrane transporter ttgB [K18138]
sepb (T1E_4280): putative efflux pump membrane transporter sepB [K18138]
acrB (T1E_1916): putative transporter [K18138]
T1E_5468: putative efflux pump membrane transporter ttgB [K18138]
T1E_3057: outer membrane efflux protein [K12340]
tolC (T1E_1188): TolC family type I secretion outer membrane protein [K12340]
lpxA (T1E_4954): Acyl-[acyl-carrier-protein]--UDP-N-acetylglucosamine O-acyltransferase [K00677; EC 2.3.1.129]
dhbF (T1E_1010): amino acid adenylation domain-containing protein [K03367; EC 6.1.1.13]
T1E_4041: hypothetical protein [K14205; EC 2.3.2.3]
